# External stimuli response > light > red/far red light > phytochrome-mediated agravitropism

Organism: Trifolium pratense
Source: MapMan bin assignment (PLAZA 5.0)

External stimuli response > light > red/far red light > phytochrome-mediated agravitropism > regulator (GIL1) (1):
- TPR.G30116

Identifier: 26.1.1.8
Parent bin: External stimuli response > light > red/far red light
Child terms with annotated genes: External stimuli response > light > red/far red light > phytochrome-mediated agravitropism > regulator (GIL1) (1)
